Lipopolysaccharide biosynthesis in Komagataeibacter xylinus

Class: Bacterial outer membrane biogenesis. Proteins placed by automatic annotation (unreviewed entries).

Member: 3-deoxy-8-phosphooctulonate synthase (EC 2.5.1.55). Genes: kdsA (CFR75_09020, A0A318PIT2)
  D-arabinose 5-phosphate + phosphoenolpyruvate + H2O = 3-deoxy-alpha-D-manno-2-octulosonate-8-phosphate + phosphate [RHEA:14053]
